A KEGG organism pathway
Organism: Myotis lucifugus (little brown bat) (Eukaryotes > Animals > Mammals > Chiroptera)
Projected from a reference pathway through KEGG orthologs, so not all of it need apply to this organism.

Interactions and regulation (reference wiring, genes placed by orthology)
* LAMA2/LAMA1 binds DAG1.
* DAG1 binds DAG1.
* DAG1 binds the complex of SGCD + SGCG/SGCZ + SGCA/SGCE.
* The complex of ITGA2 group (ITGA2, ITGA2B, ITGA3, ITGA4, ITGA5, ITGA6, ITGA7, ITGA8, ITGA9, ITGA10, ITGA11, ITGAV) + ITGB1 group (ITGB1, ITGB3, ITGB4, ITGB5, ITGB6, ITGB7, ITGB8) binds 102425233 [ACTB_G1]/102433374 [ACTB_G1].
* SSPN binds the complex of SGCD + SGCG/SGCZ + SGCA/SGCE.
* CAV3 binds NOS1.
* NOS1 binds the complex of SNTA1/SNTB1/SNTB2 + DTNA.
* GNAS/102433989 [GNAS] activates ADCY2 group (ADCY2, ADCY3, ADCY4, ADCY5, ADCY6, ADCY8, ADCY9).
* ADCY2 group activates 3',5'-Cyclic AMP.
* 3',5'-Cyclic AMP activates PRKACA/PRKACB.
* PRKACA/PRKACB activates CACNA1C group (CACNA1C, CACNA1D, CACNA1F, CACNB1, CACNB2, CACNB3, CACNB4, CACNA2D1, CACNA2D3, CACNA2D4, CACNG1, CACNG2, CACNG3, CACNG4) and RYR2 by phosphorylation.
* PRKACA/PRKACB inhibits PLN by phosphorylation.
* PLN inhibits ATP2A1/ATP2A2/ATP2A3.
* ACTC1 binds TPM1 group (TPM1, TPM2, TPM3, TPM4) and MYH7/111828199 [MYH6_7].
* MYH7/111828199 [MYH6_7] binds MYL3 and MYL2.
* MYBPC3 binds MYH7/111828199 [MYH6_7].

Genes
* TNF (102437558): tumor necrosis factor isoform X1 [K03156]
* PRKACA (102417960): LOW QUALITY PROTEIN: cAMP-dependent protein kinase catalytic subunit alpha [K04345; EC 2.7.11.11]
* PRKACB (102437773): cAMP-dependent protein kinase catalytic subunit beta isoform X1 [K04345; EC 2.7.11.11]
* GNAS (102428502): guanine nucleotide-binding protein G(s) subunit alpha isoforms short isoform X11 [K04632]
* 102433989: neuroendocrine secretory protein 55-like [K04632]
* CACNA1C (102424719): voltage-dependent L-type calcium channel subunit alpha-1C isoform X1 [K04850]
* CACNA1D (102420982): LOW QUALITY PROTEIN: voltage-dependent L-type calcium channel subunit alpha-1D [K04851]
* CACNA1F (102434312): LOW QUALITY PROTEIN: voltage-dependent L-type calcium channel subunit alpha-1F [K04853]
* CACNA2D1 (102440990): LOW QUALITY PROTEIN: voltage-dependent calcium channel subunit alpha-2/delta-1 [K04858]
* CACNA2D3 (102433980): voltage-dependent calcium channel subunit alpha-2/delta-3 [K04860]
* CACNA2D4 (102435532): voltage-dependent calcium channel subunit alpha-2/delta-4 [K04861]
* CACNB1 (102426847): voltage-dependent L-type calcium channel subunit beta-1 isoform X1 [K04862]
* CACNB2 (102436167): voltage-dependent L-type calcium channel subunit beta-2 isoform X1 [K04863]
* CACNB3 (102433470): voltage-dependent L-type calcium channel subunit beta-3 isoform X2 [K04864]
* CACNB4 (102418251): voltage-dependent L-type calcium channel subunit beta-4 isoform X1 [K04865]
* CACNG1 (102439429): voltage-dependent calcium channel gamma-1 subunit [K04866]
* CACNG2 (102428349): voltage-dependent calcium channel gamma-2 subunit [K04867]
* CACNG3 (102442119): LOW QUALITY PROTEIN: voltage-dependent calcium channel gamma-3 subunit [K04868]
* CACNG4 (102425874): voltage-dependent calcium channel gamma-4 subunit [K04869]
* RYR2 (102433630): LOW QUALITY PROTEIN: ryanodine receptor 2 [K04962]
* IGF1 (102424041): insulin-like growth factor I isoform X1 [K05459]
* LAMA2 (102426930): laminin subunit alpha-2 isoform X1 [K05637]
* LAMA1 (102436659): LOW QUALITY PROTEIN: laminin subunit alpha-1 [K05637]
* 102425233: actin, cytoplasmic 2 [K05692]
* 102433374: actin, cytoplasmic 1-like [K05692]
* ITGB1 (102438984): integrin beta-1 isoform X1 [K05719]
* SLC8A1 (102417974): LOW QUALITY PROTEIN: sodium/calcium exchanger 1 [K05849]
* SLC8A3 (102439868): sodium/calcium exchanger 3 [K05849]
* PLN (102424805): cardiac phospholamban [K05852]
* ATP2A1 (102431228): sarcoplasmic/endoplasmic reticulum calcium ATPase 1 isoform X1 [K05853; EC 7.2.2.10]
* ATP2A2 (102434429): sarcoplasmic/endoplasmic reticulum calcium ATPase 2 isoform X1 [K05853; EC 7.2.2.10]
* ATP2A3 (102438797): LOW QUALITY PROTEIN: sarcoplasmic/endoplasmic reticulum calcium ATPase 3 [K05853; EC 7.2.2.10]
* TNNC1 (102422482): troponin C, slow skeletal and cardiac muscles isoform X1 [K05865]
* DAG1 (102439306): dystroglycan [K06265]
* ITGA2B (102420344): LOW QUALITY PROTEIN: integrin alpha-IIb [K06476]
* ITGA2 (102434163): integrin alpha-2 isoform X2 [K06481]
* ITGA3 (102441901): integrin alpha-3 isoform X1 [K06482]
* ITGA4 (102439596): integrin alpha-4 [K06483]
* ITGA5 (102438432): integrin alpha-5 isoform X1 [K06484]
* ITGA6 (102426340): integrin alpha-6 isoform X1 [K06485]
* ITGAV (102439153): integrin alpha-V [K06487]
* ITGB3 (102421777): integrin beta-3 [K06493]
* ITGB4 (102429864): LOW QUALITY PROTEIN: integrin beta-4 [K06525]
* ITGA7 (102427655): integrin alpha-7 [K06583]
* ITGA8 (102422404): integrin alpha-8 [K06584]
* ITGA9 (102438448): integrin alpha-9 [K06585]
* ITGA10 (102432339): integrin alpha-10 isoform X1 [K06586]
* ITGA11 (102430047): LOW QUALITY PROTEIN: integrin alpha-11 [K06587]
* ITGB5 (102424308): LOW QUALITY PROTEIN: integrin beta-5 [K06588]
* ITGB6 (102428536): integrin beta-6 isoform X1 [K06589]
* ITGB7 (102418373): integrin beta-7 [K06590]
* ITGB8 (102435389): integrin beta-8 isoform X1 [K06591]
* DES (102434126): desmin [K07610]
* ADCY2 (102430354): adenylate cyclase type 2 isoform X2 [K08042; EC 4.6.1.1]
* ADCY3 (102442682): adenylate cyclase type 3 [K08043; EC 4.6.1.1]
* ADCY4 (102417969): adenylate cyclase type 4 isoform X1 [K08044; EC 4.6.1.1]
* ADCY5 (102425254): LOW QUALITY PROTEIN: adenylate cyclase type 5 [K08045; EC 4.6.1.1]
* ADCY6 (102433159): LOW QUALITY PROTEIN: adenylate cyclase type 6 [K08046; EC 4.6.1.1]
* ADCY8 (102423495): adenylate cyclase type 8 isoform X1 [K08048; EC 4.6.1.1]
* ADCY9 (102422477): adenylate cyclase type 9 isoform X1 [K08049; EC 4.6.1.1]
* TPM3 (102439438): tropomyosin alpha-3 chain isoform X3 [K09290]
* AGT (102429375): angiotensinogen [K09821]
* MYL2 (102438342): myosin regulatory light chain 2, ventricular/cardiac muscle isoform [K10351]
* TPM1 (102436891): tropomyosin alpha-1 chain isoform X1 [K10373]
* TPM2 (102427486): tropomyosin 2 [K10374]
* TPM4 (102436703): tropomyosin 4 [K10375]
* ACTC1 (102435405): actin, alpha cardiac muscle 1 [K12314]
* SGCD (102442552): delta-sarcoglycan [K12563]
* SGCG (102435379): gamma-sarcoglycan [K12564]
* SGCA (102417254): alpha-sarcoglycan [K12565]
* TTN (102440553): LOW QUALITY PROTEIN: titin [K12567; EC 2.7.11.1]
* MYBPC3 (102442564): myosin-binding protein C, cardiac-type [K12568]
* EMD (102416954): emerin [K12569]
* LMNA (102441856): lamin [K12641]
* MYL3 (102422271): myosin light chain 3 [K12749]
* CAV3 (102430890): caveolin-3 [K12959]
* NOS1 (102433074): nitric oxide synthase, brain [K13240; EC 1.14.13.39]
* TGFB1 (102435068): transforming growth factor beta-1 [K13375]
* TGFB2 (102431488): transforming growth factor beta-2 isoform X1 [K13376]
* TGFB3 (102441450): transforming growth factor beta-3 [K13377]
* MYH7 (102442496): myosin-7 [K17751]
* 111828199: myosin-6 [K17751]
* SSPN (102421936): sarcospan [K22194]
* SNTA1 (102422169): alpha-syntrophin [K24063]
* SNTB1 (102420723): beta-syntrophin [K24064]
* SNTB2 (102429202): beta-syntrophin [K24064]
* DTNA (102429813): dystrobrevin alpha [K26998]
* SGCE (102435190): epsilon-sarcoglycan [K27061]
* SGCZ (102430860): zeta-sarcoglycan [K27062]

The pathway described above: Dilated cardiomyopathy - Myotis lucifugus (little brown bat)
KEGG pathway mlf05414
Class: Human Diseases > Cardiovascular disease

Dilated cardiomyopathy (DCM) is a heart muscle disease characterised by dilation and impaired contraction of the left or both ventricles that results in progressive heart failure and sudden cardiac death from ventricular arrhythmia. Genetically inherited forms of DCM ("familial" DCM) have been identified in 25-35% of patients presenting with this disease, and the inherited gene defects are an important cause of "familial" DCM. The pathophysiology may be separated into two categories: defects in force generation and defects in force transmission. In cases where an underlying pathology cannot be identified, the patient is diagnosed with an "idiopathic" DCM. Current hypotheses regarding causes of "idiopathic" DCM focus on myocarditis induced by enterovirus and subsequent autoimmune myocardium impairments. Antibodies to the beta1-adrenergic receptor (beta1AR), which are detected in a substantial number of patients with "idiopathic" DCM, may increase the concentration of intracellular cAMP and intracellular Ca2+, a condition often leading to a transient hyper-performance of the heart followed by depressed heart function and heart failure.
